Organism: Rugosimonospora africana. Proteins placed by automatic annotation (unreviewed entries).

Sub-pathway: D-xylulose 5-phosphate from L-arabinose (bacterial route)
Step 1 of 3: L-arabinose isomerase (EC 5.3.1.4). Genes: araA (Raf01_80900, A0A8J3VVP4)
  beta-L-arabinopyranose = L-ribulose [RHEA:14821]
Step 2 of 3: ribulokinase (EC 2.7.1.16). Genes: araB_1 (Raf01_61920, A0A8J3QYB2), araB_2 (Raf01_80920, A0A8J3QYV5)
  L-ribulose + ATP = L-ribulose 5-phosphate + ADP + H(+) [RHEA:22072]
  D-ribulose + ATP = D-ribulose 5-phosphate + ADP + H(+) [RHEA:17601]

Pathway: L-arabinose degradation via L-ribulose (carbohydrate degradation) in Rugosimonospora africana.
